Organism: Aquilegia oxysepala
Source: MapMan bin assignment (PLAZA 5.0)

Genes assigned to this bin (2):
- Aqoxy3G03364
- Aqoxy5G01329

MapMan bin: Carbohydrate metabolism > plastidial glycolysis > ATP-dependent phosphofructokinase
Identifier: 3.12.1
Parent bin: Carbohydrate metabolism > plastidial glycolysis
